MapMan bin: Multi-process regulation > calcium-dependent signalling > CBL-CIPK calcium sensor and kinase complex
Species: Triticum dicoccoides
Database: MapMan bin assignment (PLAZA 5.0)
Identifier: 27.7.6
Parent bin: Multi-process regulation > calcium-dependent signalling
Child terms with annotated genes: Multi-process regulation > calcium-dependent signalling > CBL-CIPK calcium sensor and kinase complex > calcium sensor (CBL) (22); Multi-process regulation > calcium-dependent signalling > CBL-CIPK calcium sensor and kinase complex > CBL-dependent protein kinase (CIPK) (61)

Multi-process regulation > calcium-dependent signalling > CBL-CIPK calcium sensor and kinase complex > calcium sensor (CBL) (22):
LOC119339405, LOC119304338, TRIDC1BG059710, LOC119274594, TRIDC1BG057670, LOC119344279, TRIDC5AG009510, TRIDC1BG059720, TRIDC4AG038630, TRIDC5BG021850, LOC119295021, LOC119279828, TRIDC5BG011070, TRIDC3BG035650, TRIDC3AG006110, TRIDC1BG059700, TRIDC4AG021690, LOC119275555, TRIDC3AG031000, TRIDC1AG051930, TRIDC7BG058400, TRIDC5AG021240

Multi-process regulation > calcium-dependent signalling > CBL-CIPK calcium sensor and kinase complex > CBL-dependent protein kinase (CIPK) (61):
- LOC119267504 (CBL-interacting protein kinase 5-like)
- LOC119268158 (CBL-interacting protein kinase 8-like)
- LOC119269434 (CBL-interacting protein kinase 11-like)
- LOC119272060 (CBL-interacting protein kinase 30-like)
- LOC119272924 (CBL-interacting protein kinase 4-like)
- LOC119275455 (CBL-interacting protein kinase 5)
- LOC119277434 (CBL-interacting protein kinase 11-like)
- LOC119281536 (CBL-interacting protein kinase 30-like)
- LOC119282049 (CBL-interacting protein kinase 4-like)
- LOC119283828 (CBL-interacting protein kinase 28-like)
- LOC119285540 (CBL-interacting protein kinase 31)
- LOC119285625 (CBL-interacting protein kinase 10-like)
- LOC119286202 (CBL-interacting protein kinase 32)
- LOC119286285 (CBL-interacting protein kinase 15-like)
- LOC119291825 (CBL-interacting protein kinase 9)
- LOC119295488 (CBL-interacting protein kinase 15-like)
- LOC119295604 (CBL-interacting protein kinase 32-like)
- LOC119299298 (CBL-interacting protein kinase 4-like)
- LOC119303936 (CBL-interacting protein kinase 9-like)
- LOC119309682 (putative CBL-interacting protein kinase 27)
- LOC119315390 (CBL-interacting protein kinase 26-like)
- LOC119322972 (CBL-interacting protein kinase 26-like)
- LOC119323654 (CBL-interacting serine/threonine-protein kinase 21-like)
- LOC119323768 (CBL-interacting protein kinase 17-like)
- LOC119328657 (CBL-interacting protein kinase 25-like)
- LOC119337150 (CBL-interacting protein kinase 25-like)
- LOC119337611 (CBL-interacting protein kinase 24)
- LOC119348686 (CBL-interacting protein kinase 28-like)
- LOC119348984 (CBL-interacting protein kinase 19-like)
- LOC119353210 (CBL-interacting protein kinase 31-like)
- LOC119353289 (CBL-interacting protein kinase 2-like)
- LOC119353654 (CBL-interacting protein kinase 21-like)
- LOC119362412 (CBL-interacting protein kinase 2-like)
- TRIDC1AG011290
- TRIDC1AG011310
- TRIDC1AG049570
- TRIDC1BG014080
- TRIDC2AG012790
- TRIDC2AG032990
- TRIDC2BG014010
- TRIDC2BG015690
- TRIDC2BG022760
- TRIDC2BG039280
- TRIDC3AG017780
- TRIDC3AG043810
- TRIDC3BG021770
- TRIDC3BG032900
- TRIDC3BG049770
- TRIDC4AG031880
- TRIDC4BG017870
- TRIDC4BG034560
- TRIDC5AG024830
- TRIDC5AG036020
- TRIDC5AG036040
- TRIDC5AG055280
- TRIDC5BG009780
- TRIDC5BG026060
- TRIDC5BG037930
- TRIDC5BG059300
- TRIDC6AG020970
- TRIDC7AG052710
